Organism: Lichtheimia corymbifera JMRC:FSU:9682. Proteins placed by automatic annotation (unreviewed entries).

Other members. Genes: LCOR_09280.1 (A0A068S803)

Pathway: 7,8-dihydroneopterin triphosphate biosynthesis (cofactor biosynthesis) in Lichtheimia corymbifera JMRC:FSU:9682.
